Galactose metabolism - Methylobacterium radiotolerans
KEGG pathway mrd00052
Organism: Methylobacterium radiotolerans (Prokaryotes > Bacteria > Alphaproteobacteria > Methylobacterium)
The steps and any description are KEGG's general ones. This genome's genes are matched to them by orthology.
Class: Metabolism > Carbohydrate metabolism

Galactose degradation, Leloir pathway, galactose => alpha-D-glucose-1P (module M00632, partly present):
1. D-Galactose <=> alpha-D-Galactose (R10619, EC 5.1.3.3). Catalysed by aldose 1-epimerase: Mrad2831_1325, Mrad2831_4114.
2. alpha-D-Galactose => alpha-D-Galactose 1-phosphate. Reaction R01092. No gene is listed for this step.
3. alpha-D-Galactose 1-phosphate + UDP-glucose <=> UDP-alpha-D-galactose + D-Glucose 1-phosphate. Reaction R00955. No gene is listed for this step.
4. UDP-alpha-D-galactose <=> UDP-glucose. UDP-glucose <=> UDP-alpha-D-galactose (R00291, EC 5.1.3.2). Catalysed by UDP-glucose 4-epimerase: Mrad2831_0040, Mrad2831_1187.

Further reactions:
* 2-Dehydro-3-deoxy-D-galactonate => 2-Dehydro-3-deoxy-6-phospho-D-galactonate. ATP + 2-Dehydro-3-deoxy-D-galactonate <=> ADP + 2-Dehydro-3-deoxy-6-phospho-D-galactonate (R03387, EC 2.7.1.58). Catalysed by 2-dehydro-3-deoxygalactonokinase: Mrad2831_0054.
* 2-Dehydro-3-deoxy-6-phospho-D-galactonate => D-Glyceraldehyde 3-phosphate. 2-Dehydro-3-deoxy-6-phospho-D-galactonate <=> Pyruvate + D-Glyceraldehyde 3-phosphate (R01064, EC 4.1.2.21). Catalysed by 2-dehydro-3-deoxyphosphogalactonate aldolase: Mrad2831_0053.
* D-Galactose => D-Galactono-1,4-lactone. D-Galactose + NAD+ <=> D-Galactono-1,4-lactone + NADH + H+ (R01094, EC 1.1.1.48). Catalysed by D-galactose 1-dehydrogenase: Mrad2831_1330.
* D-Galactose => D-Galactono-1,4-lactone. D-Galactose + NADP+ <=> D-Galactono-1,4-lactone + NADPH + H+ (R01097, EC 1.1.1.48). Catalysed by D-galactose 1-dehydrogenase: Mrad2831_1330.
* alpha-D-Glucose <=> alpha-D-Glucose 6-phosphate. ATP + alpha-D-Glucose <=> ADP + alpha-D-Glucose 6-phosphate (R01786, EC 2.7.1.2). Catalysed by glucokinase: Mrad2831_5495.
* Sucrose => D-Glucose + D-Fructose. Sucrose + H2O <=> D-Fructose + D-Glucose (R00801, EC 3.2.1.20). Catalysed by alpha-glucosidase: Mrad2831_1595.
* D-Glucose 1-phosphate <=> UDP-glucose. UTP + D-Glucose 1-phosphate <=> Diphosphate + UDP-glucose (R00289, EC 2.7.7.9). Catalysed by UTP--glucose-1-phosphate uridylyltransferase: Mrad2831_0041.
* D-Glucose 1-phosphate <=> alpha-D-Glucose 6-phosphate (R00959, EC 5.4.2.2). Catalysed by phosphoglucomutase: Mrad2831_1738.

Compounds on the reference map, across all species:
UDP-glucose; D-Glucose; UDP-alpha-D-galactose; D-Fructose 6-phosphate; Sucrose; D-Fructose; D-Glucose 1-phosphate; Glycerone phosphate; Glycerol; D-Glyceraldehyde 3-phosphate; D-Galactose; myo-Inositol; D-Mannose; Lactose; alpha-D-Glucose; alpha-D-Galactose 1-phosphate; Raffinose; D-Glyceraldehyde; alpha-D-Glucose 6-phosphate; D-Sorbitol; D-Tagatose; D-Galactonate; alpha-D-Galactose; D-Tagatose 6-phosphate; D-Galactose 6-phosphate; N-Acetyl-D-galactosamine; 2-Dehydro-3-deoxy-D-galactonate; alpha-D-Galactosyl-(1->3)-1D-myo-inositol; 2-Dehydro-3-deoxy-6-phospho-D-galactonate; Stachyose; Galactitol; D-Galactosamine; D-Galactono-1,5-lactone; D-Galactono-1,4-lactone; UDP-alpha-D-galactofuranose; D-Tagatose 1,6-bisphosphate; Lactose 6'-phosphate; Melibiitol; Epimelibiose; 3-beta-D-Galactosyl-sn-glycerol; Melibiose; D-Gal alpha 1->6D-Gal alpha 1->6D-Glucose; Galactan; Galactitol 1-phosphate; N-Acetyl-D-galactosamine 6-phosphate; D-Galactosamine 6-phosphate

Related pathways:
* Glycolysis / Gluconeogenesis; Pentose phosphate pathway; Pentose and glucuronate interconversions; Fructose and mannose metabolism; Amino sugar and nucleotide sugar metabolism
